Organism: Rhabdonatronobacter sediminivivens. Proteins placed by automatic annotation (unreviewed entries).

Sub-pathway: UDP-alpha-D-glucuronate from UDP-alpha-D-glucose
Step 1 of 1: UDP-glucose 6-dehydrogenase (EC 1.1.1.22). Genes: HUK65_14505 (A0A7Z0I1H8)
  UDP-alpha-D-glucose + 2 NAD(+) + H2O = UDP-alpha-D-glucuronate + 2 NADH + 3 H(+) [RHEA:23596]

Pathway: UDP-alpha-D-glucuronate biosynthesis (nucleotide-sugar biosynthesis) in Rhabdonatronobacter sediminivivens.
